Tetrahydrofolate biosynthesis in Deferribacter desulfuricans SSM1

Class: Cofactor biosynthesis. Proteins placed by automatic annotation (unreviewed entries).

Other members. Genes: DEFDS_1511 (D3PEE8)
